KDO(2)-lipid A biosynthesis in Devosia geojensis

Class: Glycolipid biosynthesis. Proteins placed by automatic annotation (unreviewed entries).

Other members. Genes: acpP (VE25_02020, A0A0F5FX48)
